Organism: Nothoprocta perdicaria. Proteins placed by automatic annotation (unreviewed entries).

Sub-pathway: 5-amino-1-(5-phospho-D-ribosyl)imidazole from N(2)-formyl-N(1)-(5-phospho-D-ribosyl)glycinamide
Step 2 of 2: phosphoribosylformylglycinamidine cyclo-ligase (EC 6.3.3.1); phosphoribosylamine--glycine ligase (EC 6.3.4.13); phosphoribosylglycinamide formyltransferase 1 (EC 2.1.2.2). Genes: GART (A0A8C6Z1B2), LOC112948159 (A0A8C7EBB3)
  2-formamido-N(1)-(5-O-phospho-beta-D-ribosyl)acetamidine + ATP = 5-amino-1-(5-phospho-beta-D-ribosyl)imidazole + ADP + phosphate + H(+) [RHEA:23032]
  5-phospho-beta-D-ribosylamine + glycine + ATP = N(1)-(5-phospho-beta-D-ribosyl)glycinamide + ADP + phosphate + H(+) [RHEA:17453]
  N(1)-(5-phospho-beta-D-ribosyl)glycinamide + (6R)-10-formyltetrahydrofolate = N(2)-formyl-N(1)-(5-phospho-beta-D-ribosyl)glycinamide + (6S)-5,6,7,8-tetrahydrofolate + H(+) [RHEA:15053]

Sub-pathway: 5-amino-1-(5-phospho-D-ribosyl)imidazole-4-carboxamide from 5-amino-1-(5-phospho-D-ribosyl)imidazole-4-carboxylate
Step 2 of 2: adenylosuccinate lyase (EC 4.3.2.2). Genes: ADSL (A0A8C6Z8Y5)
  N(6)-(1,2-dicarboxyethyl)-AMP = fumarate + AMP [RHEA:16853]
  (2S)-2-[5-amino-1-(5-phospho-beta-D-ribosyl)imidazole-4-carboxamido]succinate = 5-amino-1-(5-phospho-beta-D-ribosyl)imidazole-4-carboxamide + fumarate [RHEA:23920]
Step 2 of 2: adenylosuccinate lyase (EC 4.3.2.2). Genes: ADSL (A0A8C6ZEK0)
  (2S)-2-[5-amino-1-(5-phospho-beta-D-ribosyl)imidazole-4-carboxamido]succinate = 5-amino-1-(5-phospho-beta-D-ribosyl)imidazole-4-carboxamide + fumarate [RHEA:23920]
  N(6)-(1,2-dicarboxyethyl)-AMP = fumarate + AMP [RHEA:16853]

Sub-pathway: IMP from 5-formamido-1-(5-phospho-D-ribosyl)imidazole-4-carboxamide
Step 1 of 1: IMP cyclohydrolase (EC 3.5.4.10); phosphoribosylaminoimidazolecarboxamide formyltransferase (EC 2.1.2.3). Genes: ATIC (A0A8C6ZFX1)
  IMP + H2O = 5-formamido-1-(5-phospho-D-ribosyl)imidazole-4-carboxamide [RHEA:18445]
  (6R)-10-formyltetrahydrofolate + 5-amino-1-(5-phospho-beta-D-ribosyl)imidazole-4-carboxamide = 5-formamido-1-(5-phospho-D-ribosyl)imidazole-4-carboxamide + (6S)-5,6,7,8-tetrahydrofolate [RHEA:22192]
  10-formyldihydrofolate + 5-amino-1-(5-phospho-beta-D-ribosyl)imidazole-4-carboxamide = 5-formamido-1-(5-phospho-D-ribosyl)imidazole-4-carboxamide + 7,8-dihydrofolate [RHEA:59144]

Sub-pathway: N(1)-(5-phospho-D-ribosyl)glycinamide from 5-phospho-alpha-D-ribose 1-diphosphate
Step 1 of 2: amidophosphoribosyltransferase (EC 2.4.2.14). Genes: PPAT (A0A8C6ZVM0)
  5-phospho-beta-D-ribosylamine + L-glutamate + diphosphate = 5-phospho-alpha-D-ribose 1-diphosphate + L-glutamine + H2O [RHEA:14905]

Not placed at a step:
Other members. Genes: ENSNPEG00000013158.1 (A0A8C7EGA6)

Pathway: IMP biosynthesis via de novo pathway (purine metabolism) in Nothoprocta perdicaria.
